Aminoacyl-tRNA synthetases in Brevibacterium aurantiacum SMQ-1335

Genome GCF_001729525.1 (Actinomycetota); 21 of 26 orthologous groups present.

- AlaS, Alanyl-tRNA synthetase (COG0013; EC 6.1.1.7): BLSMQ_RS05500 (WP_205676751.1, 472 aa), BLSMQ_RS11135 (WP_069600252.1, 884 aa)
- ArgS, Arginyl-tRNA synthetase (COG0018; EC 6.1.1.19): BLSMQ_RS00165 (WP_069599122.1, 588 aa), BLSMQ_RS04770 (WP_069599661.1, 546 aa), BLSMQ_RS08700 (WP_009884037.1, 300 aa)
- AspS, Aspartyl-tRNA synthetase (COG0173; EC 6.1.1.12): BLSMQ_RS11170 (WP_069600255.1, 594 aa)
- CysS, Cysteinyl-tRNA synthetase (COG0215; EC 6.1.1.16): BLSMQ_RS10520 (WP_069600210.1, 419 aa), BLSMQ_RS16405 (WP_069600871.1, 483 aa)
- GatA, Asp-tRNAAsn/Glu-tRNAGln amidotransferase A subunit or related amidase (COG0154; EC 6.3.5.7): BLSMQ_RS01675 (WP_069599295.1, 505 aa), BLSMQ_RS01680 (WP_069599296.1, 434 aa), BLSMQ_RS04420 (WP_069599619.1, 475 aa), BLSMQ_RS06420 (WP_069599805.1, 464 aa), BLSMQ_RS10040 (WP_069600154.1, 482 aa), BLSMQ_RS13470 (WP_009882663.1, 500 aa), BLSMQ_RS17385 (WP_069600981.1, 574 aa)
- GatB, Asp-tRNAAsn/Glu-tRNAGln amidotransferase B subunit (COG0064): BLSMQ_RS13465 (WP_069600503.1, 493 aa)
- GatC, Asp-tRNAAsn/Glu-tRNAGln amidotransferase C subunit (COG0721): BLSMQ_RS13475 (WP_009882665.1, 101 aa)
- GRS1, Glycyl-tRNA synthetase (COG0423; EC 6.1.1.14): BLSMQ_RS11500 (WP_009881504.1, 459 aa)
- HisS, Histidyl-tRNA synthetase (COG0124; EC 6.1.1.21): BLSMQ_RS11180 (WP_069600256.1, 444 aa)
- IleS, Isoleucyl-tRNA synthetase (COG0060; EC 6.1.1.5): BLSMQ_RS08975 (WP_113717740.1, 1088 aa)
- LeuS, Leucyl-tRNA synthetase (COG0495; EC 6.1.1.4): BLSMQ_RS11400 (WP_069600272.1, 974 aa)
- LysU, Lysyl-tRNA synthetase (class II) (COG1190; EC 6.1.1.6): BLSMQ_RS04980 (WP_069599679.1, 519 aa)
- MetG, Methionyl-tRNA synthetase (COG0143; EC 6.1.1.10): BLSMQ_RS15215 (WP_069600724.1, 573 aa)
- PheS, Phenylalanyl-tRNA synthetase alpha subunit (COG0016; EC 6.1.1.20): BLSMQ_RS12435 (WP_069600385.1, 347 aa)
- PheT, Phenylalanyl-tRNA synthetase beta subunit (COG0072; EC 6.1.1.20): BLSMQ_RS12430 (WP_069600384.1, 861 aa)
- ProS, Prolyl-tRNA synthetase (COG0442; EC 6.1.1.15): BLSMQ_RS12855 (WP_069600447.1, 615 aa)
- SerS, Seryl-tRNA synthetase (COG0172; EC 6.1.1.11): BLSMQ_RS17225 (WP_009882584.1, 426 aa)
- TrpS, Tryptophanyl-tRNA synthetase (COG0180; EC 6.1.1.2): BLSMQ_RS01775 (WP_069599308.1, 349 aa), BLSMQ_RS06290 (WP_069599789.1, 332 aa)
- TyrS, Tyrosyl-tRNA synthetase (COG0162; EC 6.1.1.1): BLSMQ_RS12185 (WP_069600350.1, 428 aa)
- ThrS, Threonyl-tRNA synthetase (COG0441; EC 6.1.1.3): BLSMQ_RS11255 (WP_069600265.1, 668 aa)
- ValS, Valyl-tRNA synthetase (COG0525; EC 6.1.1.9): BLSMQ_RS08960 (WP_069600063.1, 881 aa)
Not found in this genome: AsnS (COG0017), GlyS (COG0751), GlyQ (COG0752), LysS (COG1384), SepRS (COG2024)
